# Protein homeostasis > ubiquitin-proteasome system > ubiquitin-fold protein conjugation > RUB/NEDD8 conjugation (neddylation) > RUB conjugation E2 protein (RCE1)

Organism: Chara braunii
Source: MapMan bin assignment (PLAZA 5.0)

Genes assigned to this bin (1):
- CBR_g38273

Identifier: 19.2.2.3.3
Parent bin: Protein homeostasis > ubiquitin-proteasome system > ubiquitin-fold protein conjugation > RUB/NEDD8 conjugation (neddylation)
